Isoprenoid biosynthesis in Aceticella autotrophica 3443-3Ac

Genome GCF_017357865.1 (Clostridia); 9 of 18 orthologous groups present.

- GpsA, Glycerol-3-phosphate dehydrogenase (COG0240; EC 1.1.1.94): ACETAC_RS03485 (WP_284680666.1, 330 aa)
  (1) sn-glycerol 3-phosphate + NAD(+) = dihydroxyacetone phosphate + NADH + H(+). (2) sn-glycerol 3-phosphate + NADP(+) = dihydroxyacetone phosphate + NADPH + H(+)
- LldD, Isopentenyl-diphosphate delta-isomerase (COG1304; EC 5.3.3.2): ACETAC_RS05545 (WP_284679060.1, 338 aa)
  isopentenyl diphosphate = dimethylallyl diphosphate
- Dxr, 1-deoxy-D-xylulose 5-phosphate reductoisomerase (COG0743; EC 1.1.1.267): ACETAC_RS05285 (WP_284680989.1, 383 aa)
  2-C-methyl-D-erythritol 4-phosphate + NADP(+) = 1-deoxy-D-xylulose 5-phosphate + NADPH + H(+)
- IspA, Geranylgeranyl pyrophosphate synthase (COG0142; EC 2.5.1.10): ACETAC_RS06240 (WP_284679178.1, 294 aa)
  isopentenyl diphosphate + (2E)-geranyl diphosphate = (2E,6E)-farnesyl diphosphate + diphosphate
- IspD, 2-C-methyl-D-erythritol 4-phosphate cytidylyltransferase (COG1211; EC 2.7.7.60): ACETAC_RS10210 (WP_284681119.1, 234 aa)
  2-C-methyl-D-erythritol 4-phosphate + CTP + H(+) = 4-CDP-2-C-methyl-D-erythritol + diphosphate
- IspE, 4-diphosphocytidyl-2-C-methyl-D-erythritol 2-phosphate synthase (COG1947; EC 2.7.1.148): ACETAC_RS00670 (WP_284680178.1, 287 aa)
  4-CDP-2-C-methyl-D-erythritol + ATP = 4-CDP-2-C-methyl-D-erythritol 2-phosphate + ADP + H(+)
- IspF, 2-C-methyl-D-erythritol 2,4-cyclodiphosphate synthase (COG0245; EC 4.6.1.12): ACETAC_RS10200 (WP_284679872.1, 162 aa)
  4-CDP-2-C-methyl-D-erythritol 2-phosphate = 2-C-methyl-D-erythritol 2,4-cyclic diphosphate + CMP
- IspG, 4-hydroxy-3-methylbut-2-enyl diphosphate synthase IspG/GcpE (COG0821; EC 1.17.7.1;EC 1.17.7.3): ACETAC_RS05295 (WP_284680991.1, 354 aa)
  (2E)-4-hydroxy-3-methylbut-2-enyl diphosphate + 2 oxidized [2Fe-2S]-[ferredoxin] + H2O = 2-C-methyl-D-erythritol 2,4-cyclic diphosphate + 2 reduced [2Fe-2S]-[ferredoxin] + H(+); (2E)-4-hydroxy-3-methylbut-2-enyl diphosphate + oxidized [flavodoxin] + H2O + 2 H(+) = 2-C-methyl-D-erythritol 2,4-cyclic diphosphate + reduced [flavodoxin]
- IspH, 4-Hydroxy-3-methylbut-2-enyl diphosphate reductase IspH (COG0761; EC 1.17.7.4): ACETAC_RS05620 (WP_284679073.1, 282 aa)
  (1) isopentenyl diphosphate + 2 oxidized [2Fe-2S]-[ferredoxin] + H2O = (2E)-4-hydroxy-3-methylbut-2-enyl diphosphate + 2 reduced [2Fe-2S]-[ferredoxin] + 2 H(+). (2) dimethylallyl diphosphate + 2 oxidized [2Fe-2S]-[ferredoxin] + H2O = (2E)-4-hydroxy-3-methylbut-2-enyl diphosphate + 2 reduced [2Fe-2S]-[ferredoxin] + 2 H(+)
Not found in this genome: GlpA (COG0578), DAK1 (COG2376), GldA (COG0371), PksG (COG3425), HMG1 (COG1257), ERG12 (COG1577), ERG8 (COG3890), MVD1 (COG3407), Idi (COG1443)
